Organism: Methanimicrococcus sp. Es2, genome GCF_032594435.1 (Euryarchaeota); 3 of 46 orthologous groups of one pathway present.

- Cas4, CRISPR/Cas system-associated exonuclease Cas4, RecB family (COG1468): MmiEs2_RS00760 (WP_316559539.1, 228 aa)
- Cas1, CRISPR-Cas system-associated integrase Cas1 (COG1518): MmiEs2_RS03725 (WP_316560087.1, 288 aa)
- Cas9, CRISPR-Cas system type-II protein Cas9 (COG3513): MmiEs2_RS03730 (WP_316560088.1, 1351 aa)
Not found in this genome: Cas3 (COG1203), Csm5 (COG1332), Cmr4 (COG1336), Csm3 (COG1337), Cas2 (COG1343), Cas10 (COG1353), Cmr1 (COG1367), Csm2 (COG1421), Csx1 (COG1517), Csm4 (COG1567), Cas6 (COG1583), Cmr6 (COG1604), Cas5 (COG1688), Cmr3 (COG1769), Cas7 (COG1857), Cas3 (COG2254), Cmr5 (COG3337), Csa3 (COG3415), Cas7 (COG3649), Csm6 (COG4006), Cas4 (COG4343), Cas6a (COG5551), Cas10d (COG5930), Cas12a (COG5931), Cas3f (COG5932), Cas5f (COG5933), Cas6e (COG5934), Cas6f (COG5935), Cas7f (COG5936), Cas8a4 (COG5937), Cas8b1 (COG5938), Cas8b2 (COG5939), Cas8b3 (COG5940), Cas8c (COG5941), Cas8e (COG5942), Cas8f (COG5943), Cas8g1 (COG5944), Csb1gr7 (COG5945), Csb5gr5 (COG5946), Csc1gr5 (COG5947), Csc2gr7 (COG5948), Cse2gr11 (COG5949), Csx10gr5 (COG5950)

Pathway or system: CRISPR-Cas system.
